Organism: Mus musculus (translated from human by orthology)

Regulation collected from pathway and interaction resources:
Marchf9 (E3 ubiquitin-protein ligase MARCHF9) inhibits [this gene product] [SIGNOR; PMID 19457934]
Ilf3 (Interleukin enhancer-binding factor 3) regulates transcription of [this gene product] [TRRUST; PMID 7651394]
Rfx5 (DNA-binding protein Rfx5) induces transcription of [this gene product] [ENCODE-distal, ENCODE-proximal, KEGG, TRRUST, DoRothEA confidence A; PMID 11258423]
Rfxank (DNA-binding protein RFXANK) induces transcription of [this gene product] [TRRUST; PMID 11258423]
Rfxap (Regulatory factor X-associated protein) induces transcription of [this gene product] [TRRUST; PMID 11258423]
Transcription factors without a cited paper, each regulates transcription of [this gene product]: Nfya [HOCOMOCO, JASPAR, KEGG, DoRothEA confidence C]; Nfyc [HOCOMOCO, KEGG, DoRothEA confidence C]; Stat1 [KEGG, PAZAR, DoRothEA confidence A]
Binding partners, no direction known: Aplp1 [HPRD, SPIKE; PMID 16169070]; Cd74 [HINT, HPRD, IntAct, Lit-BM-17, Macrophage, SPIKE; PMID 16242130, 28364043, 38687785, 25241761, 2391366]; Hcrt [HINT, SPIKE; PMID 14769912, 33961781, 17145710]; Lrif1 [HPRD, SPIKE; PMID 16169070]; Sh3gl2 [HPRD, SPIKE; PMID 16169070, 16713569]; Tle1 [HPRD, SPIKE; PMID 16169070]; Unc119 [HPRD, SPIKE; PMID 16169070]

Target: H2-Aa
Identifier: P04228
Protein name: H-2 class II histocompatibility antigen, A-D alpha chain